Organism: Gorilla gorilla gorilla. Proteins placed by automatic annotation (unreviewed entries).

Other members. Genes: TYMS (G3RDP7)

Pathway: dTTP biosynthesis (pyrimidine metabolism) in Gorilla gorilla gorilla.
